A KEGG organism pathway
Organism: Paenisporosarcina antarctica (Prokaryotes > Bacteria > Bacilli > Paenisporosarcina)
The steps and any description are KEGG's general ones. This genome's genes are matched to them by orthology.

Reactions
  UDP-alpha-D-galactose <=> UDP-glucose. UDP-glucose <=> UDP-alpha-D-galactose (R00291, EC 5.1.3.2). Catalysed by UDP-glucose 4-epimerase: galE (E2636_12990).
  D-Galactonate => 2-Dehydro-3-deoxy-D-galactonate. D-Galactonate <=> 2-Dehydro-3-deoxy-D-galactonate + H2O (R03033, EC 4.2.1.6). Catalysed by galactonate dehydratase: dgoD (E2636_15620).
  D-Tagatose 6-phosphate <=> D-Tagatose 1,6-bisphosphate. D-Tagatose 6-phosphate + ATP <=> D-Tagatose 1,6-bisphosphate + ADP (R03236, EC 2.7.1.11). Catalysed by 6-phosphofructokinase 1: pfkA (E2636_05865).
  D-Tagatose 6-phosphate <=> D-Tagatose 1,6-bisphosphate. CTP + D-Tagatose 6-phosphate <=> CDP + D-Tagatose 1,6-bisphosphate (R03237, EC 2.7.1.11). Catalysed by 6-phosphofructokinase 1: pfkA.
  D-Tagatose 6-phosphate <=> D-Tagatose 1,6-bisphosphate. UTP + D-Tagatose 6-phosphate <=> UDP + D-Tagatose 1,6-bisphosphate (R03238, EC 2.7.1.11). Catalysed by 6-phosphofructokinase 1: pfkA.
  D-Tagatose 6-phosphate <=> D-Tagatose 1,6-bisphosphate. ITP + D-Tagatose 6-phosphate <=> IDP + D-Tagatose 1,6-bisphosphate (R03239, EC 2.7.1.11). Catalysed by 6-phosphofructokinase 1: pfkA.
  alpha-D-Glucose <=> alpha-D-Glucose 6-phosphate. ATP + alpha-D-Glucose <=> ADP + alpha-D-Glucose 6-phosphate (R01786, EC 2.7.1.2). Catalysed by glucokinase: E2636_11985.
  Sucrose => D-Glucose + D-Fructose. Sucrose + H2O <=> D-Fructose + D-Glucose (R00801, EC 3.2.1.20). Catalysed by alpha-glucosidase: E2636_11975.
  D-Glucose 1-phosphate <=> UDP-glucose. UTP + D-Glucose 1-phosphate <=> Diphosphate + UDP-glucose (R00289, EC 2.7.7.9). Catalysed by UTP--glucose-1-phosphate uridylyltransferase: galU (E2636_12600), galU (E2636_13070).
  D-Glucose 1-phosphate <=> alpha-D-Glucose 6-phosphate (R00959, EC 5.4.2.2). Catalysed by phosphoglucomutase: E2636_04300.

The pathway described above: Galactose metabolism - Paenisporosarcina antarctica
KEGG pathway panc00052
Class: Metabolism > Carbohydrate metabolism
